MapMan bin: Solute transport > carrier-mediated transport > ZIP family > metal cation transporter (ZIP)
Species: Zoysia japonica ssp. nagirizaki
Database: MapMan bin assignment (PLAZA 5.0)
Identifier: 24.2.11.1
Parent bin: Solute transport > carrier-mediated transport > ZIP family

Genes assigned to this bin (23):
Zjn_sc00008.1.g06980.1.sm.mkhc, Zjn_sc00010.1.g01490.1.am.mk, Zjn_sc00010.1.g04600.1.sm.mk, Zjn_sc00010.1.g04610.1.am.mk, Zjn_sc00010.1.g04660.1.am.mk, Zjn_sc00016.1.g02640.1.sm.mkhc, Zjn_sc00016.1.g03710.1.sm.mkhc, Zjn_sc00019.1.g04210.1.sm.mk, Zjn_sc00024.1.g01610.1.sm.mkhc, Zjn_sc00025.1.g04800.1.sm.mkhc, Zjn_sc00025.1.g04810.1.sm.mk, Zjn_sc00030.1.g00640.1.am.mk, Zjn_sc00034.1.g00180.1.am.mk, Zjn_sc00065.1.g00010.1.am.mk, Zjn_sc00065.1.g00020.1.sm.mk, Zjn_sc00069.1.g03140.1.sm.mkhc, Zjn_sc00120.1.g00520.1.am.mk, Zjn_sc00120.1.g00540.1.am.mk, Zjn_sc00142.1.g00640.1.sm.mk, Zjn_sc00229.1.g00020.1.am.mk, Zjn_sc00229.1.g00030.1.am.mk, Zjn_sc01791.1.g00010.1.sm.mk, Zjn_sc06271.1.g00010.1.sm.mk
